# Fructose and mannose metabolism - Chryseobacterium manosquense
KEGG pathway cmaq00051
Organism: Chryseobacterium manosquense (Prokaryotes > Bacteria > Bacteroidota > Chryseobacterium)
The steps and any description are KEGG's general ones. This genome's genes are matched to them by orthology.
Only part of this genome's gene assignments is listed here.
Class: Metabolism > Carbohydrate metabolism

## Reactions
  D-Mannose 6-phosphate <=> D-Mannose 1-phosphate (R01818, EC 5.4.2.8). Catalysed by phosphomannomutase: glmM (H0S70_10935).
  D-Fructose 6-phosphate => D-Fructose 1,6-bisphosphate. ATP + D-Fructose 6-phosphate <=> ADP + D-Fructose 1,6-bisphosphate (R00756, EC 2.7.1.11). Catalysed by 6-phosphofructokinase 1: pfkA (H0S70_06785).
  D-Fructose 1,6-bisphosphate => D-Fructose 6-phosphate. D-Fructose 1,6-bisphosphate + H2O <=> D-Fructose 6-phosphate + Orthophosphate (R00762, EC 3.1.3.11). Catalysed by fructose-1,6-bisphosphatase I: fbp (H0S70_13675).
  D-Fructose 1,6-bisphosphate <=> D-Glyceraldehyde 3-phosphate. D-Fructose 1,6-bisphosphate <=> Glycerone phosphate + D-Glyceraldehyde 3-phosphate (R01068, EC 4.1.2.13). Catalysed by fructose-bisphosphate aldolase, class II: fbaA (H0S70_10330); fructose-bisphosphate aldolase, class I: H0S70_11670.
  D-Fructose 1-phosphate <=> Glycerone phosphate + D-Glyceraldehyde (R02568, EC 4.1.2.13). Catalysed by fructose-bisphosphate aldolase, class II: fbaA; fructose-bisphosphate aldolase, class I: H0S70_11670.
  D-Allose 6-phosphate <=> D-Allulose 6-phosphate (R09030, EC 5.3.1.6). Catalysed by ribose 5-phosphate isomerase B: rpiB (H0S70_10820).

## Modules complete in this genome
  GDP-Man biosynthesis, Fru-6P => GDP-Man (M01000)
